Organism: Ilumatobacter fluminis. Proteins placed by automatic annotation (unreviewed entries).

Sub-pathway: N(2)-acetyl-L-ornithine from L-glutamate
Step 1 of 4: amino-acid N-acetyltransferase (EC 2.3.1.1); glutamate N-acetyltransferase (EC 2.3.1.35). Genes: argJ (BDK89_2879, A0A4R7I1B7)
  L-glutamate + acetyl-CoA = N-acetyl-L-glutamate + CoA + H(+) [RHEA:24292]
  N(2)-acetyl-L-ornithine + L-glutamate = N-acetyl-L-glutamate + L-ornithine [RHEA:15349]
Step 2 of 4: acetylglutamate kinase (EC 2.7.2.8). Genes: argB (BDK89_1955, A0A4R7I0J4)
  N-acetyl-L-glutamate + ATP = N-acetyl-L-glutamyl 5-phosphate + ADP [RHEA:14629]
Step 3 of 4: N-acetyl-gamma-glutamyl-phosphate reductase (EC 1.2.1.38). Genes: argC (BDK89_1954, A0A4V3EIZ9)
  N-acetyl-L-glutamate 5-semialdehyde + phosphate + NADP(+) = N-acetyl-L-glutamyl 5-phosphate + NADPH + H(+) [RHEA:21588]

Sub-pathway: carbamoyl phosphate from bicarbonate
Step 1 of 1: carbamoyl-phosphate synthase (glutamine-hydrolyzing) (EC 6.3.5.5). Genes: carA (BDK89_1916, A0A4R7HYN0)
  hydrogencarbonate + L-glutamine + 2 ATP + H2O = carbamoyl phosphate + L-glutamate + 2 ADP + phosphate + 2 H(+) [RHEA:18633]
  L-glutamine + H2O = L-glutamate + NH4(+) [RHEA:15889]
Step 1 of 1: carbamoyl-phosphate synthase (glutamine-hydrolyzing) (EC 6.3.5.5); carbamoyl-phosphate synthase (ammonia) (EC 6.3.4.16). Genes: carB (BDK89_1917, A0A4R7I1H1)
  hydrogencarbonate + L-glutamine + 2 ATP + H2O = carbamoyl phosphate + L-glutamate + 2 ADP + phosphate + 2 H(+) [RHEA:18633]
  hydrogencarbonate + NH4(+) + 2 ATP = carbamoyl phosphate + 2 ADP + phosphate + 2 H(+) [RHEA:18029]

Sub-pathway: L-arginine from L-ornithine and carbamoyl phosphate
Step 2 of 3: argininosuccinate synthase (EC 6.3.4.5). Genes: BDK89_3256 (A0A4R7I2F8)
  L-citrulline + L-aspartate + ATP = 2-(N(omega)-L-arginino)succinate + AMP + diphosphate + H(+) [RHEA:10932]
Step 3 of 3: argininosuccinate lyase (EC 4.3.2.1). Genes: argH (BDK89_1959, A0A4R7I1K4)
  2-(N(omega)-L-arginino)succinate = fumarate + L-arginine [RHEA:24020]

Not placed at a step:
Other members. Genes: argR (BDK89_1958, A0A4R7HYR8)

Pathway: L-arginine biosynthesis (amino-acid biosynthesis) in Ilumatobacter fluminis.
